Acetyl-CoA biosynthesis in Levilactobacillus suantsaii

Class: Metabolic intermediate biosynthesis. Proteins placed by automatic annotation (unreviewed entries).

Sub-pathway: acetyl-CoA from acetate
Step 1 of 2: acetate kinase (EC 2.7.2.1). Genes: ackA (DXH47_06955, A0A4Q0VH89), ackA (DXH47_01030, A0A4Q0VL36)
  acetate + ATP = acetyl phosphate + ADP [RHEA:11352]
